Lysine biosynthesis in unclassified Lachnospiraceae (metagenomic species pangenome msp_1124)
Subsystem of Gut microbiome atlas model msp_1124, a genome-scale metabolic model of unclassified Lachnospiraceae (metagenomic species pangenome msp_1124). It holds 8 reactions.
The model file names no subsystems; reactions are grouped by the subsystem or pathway that their identifiers have in BiGG, VMH, KEGG or MetaCyc, so a group may be only a fragment of its pathway.

1. N6-Acetyl-LL-2,6-diaminoheptanedioate amidohydrolase (rxn01972), EC 3.5.1.47
   H2O + N-acetyl-LL-2,6-diaminopimelate => Acetate + LL-2,6-Diaminopimelate  (cytosol)

2. LL-2,6-Diaminoheptanedioate 2-epimerase (rxn01974), EC 5.1.1.7
   LL-2,6-Diaminopimelate <=> meso-2,6-Diaminopimelate  (cytosol)

3. UDP-N-acetylmuramoyl-L-alanyl-D-glutamate:meso-2,6- (rxn02011), EC 6.3.2.13
   ATP + meso-2,6-Diaminopimelate + UDP-N-acetylmuramoyl-L-alanyl-D-glutamate => ADP + Phosphate + H+ + UDP-N-acetylmuramoyl-L-alanyl-D-gamma-glutamyl-meso-2-6-diaminopimelate  (cytosol)

4. UDP-N-acetylmuramoyl-L-alanyl-D-glutamyl-meso-2,6- (rxn03164), EC 6.3.2.10, 6.3.2.15
   ATP + Ala-Ala + UDP-N-acetylmuramoyl-L-alanyl-D-gamma-glutamyl-meso-2-6-diaminopimelate => ADP + Phosphate + H+ + UDP-N-acetylmuramoyl-L-alanyl-D-glutamyl-6-carboxy-L-lysyl-D-alanyl- D-alanine  (cytosol)

5. LL-2,6-diaminoheptanedioate:2-oxoglutarate aminotransferase (rxn07441), EC 2.6.1.83
   2-Oxoglutarate + LL-2,6-Diaminopimelate => H2O + L-Glutamate + H+ + tetrahydrodipicolinate  (cytosol)

6. Acetyl-L,L-diaminopimelate aminotransferase (rxn03086), EC 2.6.1.-
   2-Oxoglutarate + N-acetyl-LL-2,6-diaminopimelate <=> L-Glutamate + L-2-Acetamido-6-oxopimelate  (cytosol)

7. Acetyl-CoA:L-2,3,4,5-tetrahydrodipicolinate N2-acetyltransferase (rxn03030), EC 2.3.1.89
   H2O + Acetyl-CoA + tetrahydrodipicolinate <=> CoA + L-2-Acetamido-6-oxopimelate  (cytosol)

8. 2,3,4,5-Tetrahydrodipicolinate:NADP+ oxidoreductase (rxn02929), EC 1.3.1.26
   NADP + tetrahydrodipicolinate <=> NADPH + H+ + Dihydrodipicolinate  (cytosol)